phospholipases

Organism: Eucalyptus grandis
Source: EgrandisCyc enzyme list, placed on PMN pathways by enzyme name (computationally predicted pathway/genome database)

Identifier: LIPASYN-PWY
Synonyms: phospholipase pathway
Pathway class: Fatty Acid and Lipid Degradation; Metabolic Clusters
Evidence in the reference record: computational

Summary (from the reference record of this pathway):
Phospholipases hydrolyze phospholipids, and are ubiquitous in all organisms. In plants, at least four types of phospholipases have been reported including phospholipase A1 (PLA1), phospholipase A2 (PLA2), phospholipase C (PLC), and phospholipase D (PLD). PLAs are directly implicated in the removal of unusual fatty acids from phospholipids for their integration into triacylglycerol. PLAs are also involved in plant signal transduction, such as responding to auxin stimulation of growth, pathogen and elicitor (reviewed in[PMID 15130548]). PLCs hydrolyze phosphotidylinositol 4,5-bisphosphate (PIP2) to inositol 1,4,5-triphosphate and diacylglycerol, and are thus important in secondary messenger pathways[PMID 11377433]. Broad physiological activities have been postulated for PLDs, including plant responses to abscisic acid, ethylene, wounding, pathogen elicitation, seed germination, water loss, and nodulation[PMID 11706190]. PLA1 and PLA2 specifically hydrolyze the sn-1 and sn-2 acyl ester bond of phospholipids, respectively. In addition to PLA, phospholipase B (PLB) sequentially removes both sn-1 and sn-2 acyl groups of phospholipids.

Reaction steps:
1. a 1-phosphatidyl-1D-myo-inositol 4,5-bisphosphate + H2O => a 1,2-diacyl-sn-glycerol + D-myo-inositol (1,4,5)-trisphosphate + H+ (EC 3.1.4.11; 3.1.4.11-RXN)
   enzyme: 1-phosphatidylinositol-4,5-bisphosphate phosphodiesterase, encoded by Eucgr.G03056, Eucgr.B02250, Eucgr.J00208, Eucgr.J01885, Eucgr.J00207, Eucgr.J01887, Eucgr.J00209, Eucgr.J01884
2. a phosphatidylcholine + H2O => phosphocholine + a 1,2-diacyl-sn-glycerol + H+ (EC 3.1.4.3; PHOSPHOLIPASE-C-RXN)
   enzyme: phosphatidylcholine phosphohydrolase, encoded by Eucgr.L01504, Eucgr.D01048, Eucgr.E01780, Eucgr.L01820, Eucgr.B02259, Eucgr.B00100, Eucgr.J00693, Eucgr.J00692, Eucgr.K02713
3. a phosphatidylcholine + H2O => a 1-lysophosphatidylcholine + a fatty acid + H+ (EC 3.1.1.32; PHOSPHOLIPASE-A1-RXN)
   enzyme: phospholipase A1, encoded by Eucgr.H03829, Eucgr.H04269, Eucgr.H04271, Eucgr.H00215, Eucgr.H03854, Eucgr.A01923, Eucgr.A01841, Eucgr.A01896, Eucgr.L01655, Eucgr.D01226, Eucgr.D00522, Eucgr.E01038, Eucgr.E01878, Eucgr.E02689, Eucgr.D00253, Eucgr.E01548, Eucgr.E01547, Eucgr.D00520, Eucgr.D02117, Eucgr.F02954, Eucgr.F02631, Eucgr.B01272, Eucgr.B01436, Eucgr.B03302, Eucgr.E01158, Eucgr.E02691, Eucgr.E02710, Eucgr.E04091, Eucgr.E02687, Eucgr.E02682, Eucgr.E00372, Eucgr.E02678, Eucgr.J00755, Eucgr.L03057, Eucgr.C00770, Eucgr.K03311, Eucgr.K00007, Eucgr.H03839
4. a phosphatidylcholine + H2O => a 2-lysophosphatidylcholine + a fatty acid + H+ (EC 3.1.1.4; PHOSPHOLIPASE-A2-RXN)
   enzyme: phosphatidylcholine sn-2 acylhydrolase, encoded by Eucgr.G02825, Eucgr.H01476, Eucgr.H04269, Eucgr.H04271, Eucgr.A01223, Eucgr.A01188, Eucgr.L01783, Eucgr.E01038, Eucgr.D01034, Eucgr.D02575, Eucgr.L01776, Eucgr.F00811, Eucgr.F00259, Eucgr.F02231, Eucgr.F00005, Eucgr.F00009, Eucgr.F02631, Eucgr.F00787, Eucgr.F00019, Eucgr.F02366, Eucgr.F00812, Eucgr.F00257, Eucgr.F00268, Eucgr.B03735, Eucgr.I00938, Eucgr.I00969, Eucgr.I00941, Eucgr.J01089, Eucgr.I01021, Eucgr.C00515, Eucgr.C00921, Eucgr.C00770, Eucgr.C00541, Eucgr.C00579, Eucgr.C00294, Eucgr.C00463
5. a phosphatidylcholine + H2O => a phosphatidate + choline + H+ (EC 3.1.4.4; PHOSCHOL-RXN)
   enzyme: phosphatidylcholine cholineesterase, encoded by Eucgr.H03262, Eucgr.G00410, Eucgr.H03967, Eucgr.G00543, Eucgr.G00422, Eucgr.G00408, Eucgr.G00554, Eucgr.E01326, Eucgr.D01933, Eucgr.F03862, Eucgr.F03706, Eucgr.I02300, Eucgr.J02872, Eucgr.I02303, Eucgr.I02302, Eucgr.I02299, Eucgr.C02525, Eucgr.C01746, Eucgr.C02612, Eucgr.C02611, Eucgr.C04222, Eucgr.C02526, Eucgr.C02635

Genes (109): Eucgr.G03056, Eucgr.B02250, Eucgr.J00208, Eucgr.J01885, Eucgr.J00207, Eucgr.J01887, Eucgr.J00209, Eucgr.J01884, Eucgr.L01504, Eucgr.D01048, Eucgr.E01780, Eucgr.L01820, Eucgr.B02259, Eucgr.B00100, Eucgr.J00693, Eucgr.J00692, Eucgr.K02713, Eucgr.H03829, Eucgr.H04269, Eucgr.H04271, Eucgr.H00215, Eucgr.H03854, Eucgr.A01923, Eucgr.A01841, Eucgr.A01896, Eucgr.L01655, Eucgr.D01226, Eucgr.D00522, Eucgr.E01038, Eucgr.E01878, Eucgr.E02689, Eucgr.D00253, Eucgr.E01548, Eucgr.E01547, Eucgr.D00520, Eucgr.D02117, Eucgr.F02954, Eucgr.F02631, Eucgr.B01272, Eucgr.B01436, Eucgr.B03302, Eucgr.E01158, Eucgr.E02691, Eucgr.E02710, Eucgr.E04091, Eucgr.E02687, Eucgr.E02682, Eucgr.E00372, Eucgr.E02678, Eucgr.J00755, Eucgr.L03057, Eucgr.C00770, Eucgr.K03311, Eucgr.K00007, Eucgr.H03839, Eucgr.G02825, Eucgr.H01476, Eucgr.A01223, Eucgr.A01188, Eucgr.L01783, Eucgr.D01034, Eucgr.D02575, Eucgr.L01776, Eucgr.F00811, Eucgr.F00259, Eucgr.F02231, Eucgr.F00005, Eucgr.F00009, Eucgr.F00787, Eucgr.F00019, Eucgr.F02366, Eucgr.F00812, Eucgr.F00257, Eucgr.F00268, Eucgr.B03735, Eucgr.I00938, Eucgr.I00969, Eucgr.I00941, Eucgr.J01089, Eucgr.I01021, Eucgr.C00515, Eucgr.C00921, Eucgr.C00541, Eucgr.C00579, Eucgr.C00294, Eucgr.C00463, Eucgr.H03262, Eucgr.G00410, Eucgr.H03967, Eucgr.G00543, Eucgr.G00422, Eucgr.G00408, Eucgr.G00554, Eucgr.E01326, Eucgr.D01933, Eucgr.F03862, Eucgr.F03706, Eucgr.I02300, Eucgr.J02872, Eucgr.I02303, Eucgr.I02302, Eucgr.I02299, Eucgr.C02525, Eucgr.C01746, Eucgr.C02612, Eucgr.C02611, Eucgr.C04222, Eucgr.C02526, Eucgr.C02635
